EMBL GEMs Mycobacterium setense DSM 45070: genome-scale metabolic model of Mycobacterium setense DSM 45070
Built automatically with CarveMe from the RefSeq genome (Machado et al. 2018, PMID 30192979).

The model has 1608 reactions, 1131 metabolites and 980 genes. Metabolites by compartment: cytosol 820, periplasm 158, extracellular space 153.
The model file names no subsystems; reactions are grouped by the subsystem or pathway that their identifiers have in BiGG, VMH, KEGG or MetaCyc, so a group may be only a fragment of its pathway.

Subsystems (reactions, genes):
- Exchange and demand reactions: 153, 0
- Transport, Inner Membrane: 137, 69
- Cofactor and Prosthetic Group Biosynthesis: 127, 120
- Cell Envelope Biosynthesis: 108, 55
- Glycerophospholipid metabolism: 95, 24
- Transport: 88, 78
- Nucleotide Salvage Pathway: 88, 58
- Alternate Carbon Metabolism: 81, 86
- Transport, Outer Membrane Porin: 65, 1
- Membrane Lipid Metabolism: 50, 38
- Arginine and proline metabolism: 31, 37
- Transport, extracellular: 29, 21
- Inorganic Ion Transport and Metabolism: 26, 16
- Oxidative Phosphorylation: 24, 44
- Glycolysis / Gluconeogenesis: 22, 32
- Purine and Pyrimidine Biosynthesis: 21, 25
- Reactions with no subsystem: 21, 16
- Tyrosine, Tryptophan, and Phenylalanine Metabolism: 20, 21
- Methionine Metabolism: 19, 12
- Valine, leucine, and isoleucine metabolism: 17, 18
- Pyruvate metabolism: 14, 23
- Citric Acid Cycle: 13, 18
- Threonine and Lysine Metabolism: 13, 17
- Fatty Acid Metabolism: 13, 9
- Membrane Metabolism: 12, 3
- Folate Metabolism: 12, 11
- Histidine metabolism: 11, 14
- Nitrogen metabolism: 10, 14
- Glycine and Serine Metabolism: 10, 13
- Pentose phosphate pathway: 10, 11
- Carbohydrates and related molecules: 9, 6
- Transport, Outer Membrane: 8, 1
- Cysteine Metabolism: 8, 15
- Redox Metabolism: 8, 12
- Phosphate and sulfur: 8, 2
- Anaplerotic Reactions: 8, 7
- Murein Recycling: 7, 4
- Alanine and Aspartate Metabolism: 7, 12
- 4 hydroxyphenylacetate catabolism: 6, 7
- Vitamins and Cofactor Biosynthesis: 6, 4
- Lysine metabolism: 6, 7
- Fatty acid activation: 6, 10
- Glutamate metabolism: 6, 13
- Aromatic Compounds Degradation, B Ketoadipate pathway: 5, 1
- Lipids: 5, 4
- Aromatic Compound degradation: 5, 5
- Valine, leucine and isoleucine degradation: 5, 4
- Murein Biosynthesis: 5, 4
- TCA cycle: 4, 5
- Sulfur metabolism: 4, 4
- Methylglyoxal Metabolism: 4, 7
- Other Amino Acid Metabolism: 4, 4
- Putative Transporters: 4, 2
- Polyprenyl Metabolism: 4, 1
- Pyrimidine metabolism: 4, 2
- Lipopolysaccharide Biosynthesis / Recycling: 4, 0
- Tyrosine metabolism: 3, 5
- Fatty Acid Degradation: 3, 9
- Propanoate metabolism: 3, 16
- Nucleotide Metabolism: 3, 3
- Amino Acid Metabolism: 3, 6
- Amino acids and related molecules: 3, 3
- Membrane bioenergetics: 3, 2
- Central Metabolism: 3, 4
- Glyoxylate and dicarboxylate metabolism: 3, 4
- Glyoxylate Metabolism: 3, 2
- Glycine, serine, alanine, and threonine metabolism: 3, 3
- NAD Metabolism: 3, 2
- Glycolysis: 2, 2
- Purine synthesis: 2, 1
- Glycerolipid metabolism: 2, 3
- Purine metabolism: 2, 2
- Glycine, serine and threonine metabolism: 2, 2
- Alternate Carbon and Nitrogen source, Amines and Polyamines Metabolism: 2, 2
- Starch and sucrose metabolism: 2, 2
- Butanoate metabolism: 2, 4
- Secondary transporters: 2, 0
- Riboflavin metabolism: 2, 3
- Wood Ljungadhl Pathway: 2, 2
- Galactose metabolism: 2, 0
- Glucan Metabolism: 2, 1
- Glutathione metabolism: 2, 1
- Channel-type facilitator: 2, 5
- Fructose and mannose metabolism: 2, 4
- Sugar Metabolism: 2, 2
- Biomass and maintenance functions: 2, 3
- Gluconeogenesis: 2, 4
- Respiration: 2, 2
- Cofactor Metabolism: 2, 2
- Xylan Metabolism: 2, 1
- Benzoate degradation: 1, 2
- Urea cycle and metabolism of amino groups: 1, 1
- Aminosugars metabolism: 1, 1
- Transport of unknown mechanism: 1, 0
- Thiamine metabolism: 1, 1
- IMP Biosynthesis: 1, 3
- Ubiquinone Biosynthesis: 1, 1
- Starch metabolism: 1, 1
- Alanine, aspartate and glutamate metabolism: 1, 1
- Coenzymes and prosthetic groups: 1, 1
- Cellulose Metabolism: 1, 0
- Folate biosynthesis: 1, 0
- UTP/CTP de novo Synthesis: 1, 1
- Methane metabolism: 1, 2
- Respiratory chain: 1, 2
- One carbon pool by folate: 1, 1
- Glycogen Metabolism: 1, 1
- Calvin cycle/Pentose phosphate pathway: 1, 0
- Terpenoid backbone biosynthesis: 1, 1
- Laminarine Metabolism: 1, 1
- Photosynthesis: 1, 1
- Inositol phosphate metabolism: 1, 1
- 1 2 Propanediol Catabolism: 1, 1
- Inositol Metabolism: 1, 2
- Energy Metabolism: 1, 1
- Nicotinate and nicotinamide metabolism: 1, 1
- Other: 1, 0
- Nitrite metabolism: 1, 1
- CoA Biosynthesis: 1, 1
- Vitamin B6 metabolism: 1, 2
- Pyridoxine Metabolism: 1, 1
- Nucleotides: 1, 2
- Oxidoreduction of electron transfer metabolites: 1, 1
- Cofactor and Prosthetic Group Metabolism: 1, 4
- Tryptophan metabolism: 1, 2
- UREA CYCLE: 1, 3
- Nucleotides and nucleic acids: 1, 0
- Aromatic Compounds Degradation, Toluene Pathway: 1, 2

Biomass reaction Biomass reaction: 0.000215957 10-Formyltetrahydrofolate + 0.497466 L-Alanine + 0.000215957 S-Adenosyl-L-methionine + 0.286451 L-Arginine + 0.233442 L-Asparagine + 0.233442 L-Aspartate + 52.4155 ATP + 0.00504062 Calcium + 0.00504062 Chloride + 0.000557809 Coenzyme A + 9.68419e-05 Co2+ + 0.129292 CTP + 0.000686609 Cu2+ + 0.0886878 L-Cysteine + 0.0253397 DATP + 0.0261638 DCTP + 0.0261638 DGTP + 0.0253397 DTTP + 0.000215957 Flavin adenine dinucleotide oxidized + 0.00650293 Fe2+ + 0.00756142 Fe3+ + 0.254849 L-Glutamine + 0.254849 L-Glutamate + 0.59329 Glycine + 0.208303 GTP + 47.0666 H2O + 0.0917461 L-Histidine + 0.281354 L-Isoleucine + 0.189029 Potassium + 0.436303 L-Leucine + 0.332324 L-Lysine + 0.148832 L-Methionine + 0.00840103 Magnesium + 0.000215957 5,10-Methylenetetrahydrofolate + 0.000669178 Mn2+ + 9.68419e-05 Menaquinol 8 + 0.00177318 Nicotinamide adenine dinucleotide + 0.000432883 Nicotinamide adenine dinucleotide phosphate + 0.179414 L-Phenylalanine + 0.214074 L-Proline + 0.000215957 Pyridoxal 5'-phosphate + 0.000215957 Riboflavin + 0.208977 L-Serine + 0.004201 Sulfate + 0.000215957 5,6,7,8-Tetrahydrofolate + 0.000215957 Thiamine diphosphate + 0.245675 L-Threonine + 0.0550478 L-Tryptophan + 0.133541 L-Tyrosine + 0.0968419 Undecaprenyl-diphospho-N-acetylmuramoyl-(N-acetylglucosamine)-L-ala-D-glu-meso-2,6-diaminopimeloyl-D-ala-D-ala + 0.139553 UTP + 0.409798 L-Valine + 0.000330231 Zinc => 52.2462 ADP + 52.2462 H+ + 52.242 Phosphate + 0.749462 Diphosphate